Lipopolysaccharide biosynthesis in Allomesorhizobium camelthorni

Class: Bacterial outer membrane biogenesis. Proteins placed by automatic annotation (unreviewed entries).

Member: 3-deoxy-8-phosphooctulonate synthase (EC 2.5.1.55). Genes: kdsA (G6N73_16115, A0A6G4WD10)
  D-arabinose 5-phosphate + phosphoenolpyruvate + H2O = 3-deoxy-alpha-D-manno-2-octulosonate-8-phosphate + phosphate [RHEA:14053]
